Pathway: Homologous recombination - Chitinibacter bivalviorum
KEGG pathway chiz03440
Organism: Chitinibacter bivalviorum (Prokaryotes > Bacteria > Betaproteobacteria > Chitinibacter)
Derived from the reference map by orthology, which does not show that the pathway is active here.
Class: Genetic Information Processing > Replication and repair

## Genes
* recJ (HQ393_04235): single-stranded-DNA-specific exonuclease RecJ [K07462; EC 3.1.-.-]
* ssb (HQ393_09310): single-stranded DNA-binding protein [K03111]
* recO (HQ393_06600): DNA repair protein RecO [K03584]
* recR (HQ393_08285): recombination protein RecR [K06187]
* recA (HQ393_03255): recombinase RecA [K03553]
* polA (HQ393_13905): DNA polymerase I [K02335; EC 2.7.7.7]
* ruvA (HQ393_13040): Holliday junction branch migration protein RuvA [K03550]
* ruvB (HQ393_13030): Holliday junction branch migration DNA helicase RuvB [K03551; EC 5.6.2.4]
* ruvC (HQ393_13045): crossover junction endodeoxyribonuclease RuvC [K01159; EC 3.1.21.10]
* recG (HQ393_09460): ATP-dependent DNA helicase RecG [K03655; EC 5.6.2.4]
* recB (HQ393_02310): exodeoxyribonuclease V subunit beta [K03582; EC 3.1.11.5]
* recC (HQ393_02305): exodeoxyribonuclease V subunit gamma [K03583; EC 3.1.11.5]
* recD (HQ393_02315): exodeoxyribonuclease V subunit alpha [K03581; EC 3.1.11.5]
* dnaE (HQ393_06065): DNA polymerase III subunit alpha [K02337; EC 2.7.7.7]
* HQ393_15225: DNA polymerase III subunit beta [K02338; EC 2.7.7.7]
* dnaX (HQ393_08275): DNA polymerase III subunit gamma/tau [K02343; EC 2.7.7.7]
* HQ393_01460: DNA polymerase III subunit delta [K02340; EC 2.7.7.7]
* holB (HQ393_04015): DNA polymerase III subunit delta' [K02341; EC 2.7.7.7]
* HQ393_00115: 3'-5' exonuclease [K02342; EC 2.7.7.7]
* HQ393_01010: ethanolamine utilization protein [K02342; EC 2.7.7.7]
* dnaQ (HQ393_09350): DNA polymerase III subunit epsilon [K02342; EC 2.7.7.7]
* HQ393_15730: 3'-5' exonuclease [K02342; EC 2.7.7.7]
* HQ393_16125: DNA polymerase III subunit chi [K02339; EC 2.7.7.7]
* HQ393_02915: primosomal protein N' [K04066; EC 5.6.2.4]
* priB (HQ393_05340): primosomal replication protein N [K02686]
